Biotin metabolism - Stenotrophomonas maltophilia K279a
KEGG pathway sml00780
Organism: Stenotrophomonas maltophilia K279a (Prokaryotes > Bacteria > other Gammaproteobacteria > Stenotrophomonas)
Projected from a reference pathway through KEGG orthologs, so not all of it need apply to this organism.
Class: Metabolism > Metabolism of cofactors and vitamins

Biotin (vitamin H or vitamin B7) is the essential cofactor of biotin-dependent carboxylases, such as pyruvate carboxylase and acetyl-CoA carboxylase. Mammals cannot synthesize biotin, while in bacteria, fungi, and plants it is synthesized from pimelate thioester through different pathways. In E. coli and many organisms, pimelate thioester is derived from malonyl-ACP. The pathway starts with the methylation to malonyl-ACP methyl ester, followed by the fatty acid chain elongation cycle to form pimeloyl-ACP methyl ester, which is then demethylated to form pimeloyl-ACP. Pimeloyl-ACP is converted to biotin through the final four steps in the biotin bicyclic ring assembly, which are conserved among biotin-producing organisms. In B. subtilis, biotin is derived from pimeloyl-ACP formed by oxidative cleavage of long-chain acyl-ACPs. Some bacteria synthesize biotin from pimeloyl-CoA derived from pimelate. Biotin is covalently attached to biotin-dependent carboxylase by biotin protein ligase, also known as holocarboxylase synthase in mammals, to form an active holocarboxylase. After degradation of the biotinylated carboxylase into biocytin, it is further degraded by biotinidase to release free biotin, which is recycled in holocarboxylase synthesis. Biotin is catabolized by beta-oxidation of the valeric acid side chain or oxidation of sulfur in the heterocyclic ring.

Biotin biosynthesis, pimeloyl-ACP/CoA => biotin (module M00123, complete in this genome)
Step 1: Pimeloyl-[acyl-carrier protein] => 8-Amino-7-oxononanoate. Pimeloyl-[acyl-carrier protein] + L-Alanine <=> 8-Amino-7-oxononanoate + Acyl-carrier protein + CO2 (R10124, EC 2.3.1.47). Catalysed by 8-amino-7-oxononanoate synthase: bioF (Smlt4460).
Step 2: New starting compound: Pimeloyl-CoA => 8-Amino-7-oxononanoate. Pimeloyl-CoA + L-Alanine <=> 8-Amino-7-oxononanoate + CoA + CO2 (R03210, EC 2.3.1.47). Catalysed by 8-amino-7-oxononanoate synthase: bioF.
Step 3: 8-Amino-7-oxononanoate => 7,8-Diaminononanoate. S-Adenosyl-L-methionine + 8-Amino-7-oxononanoate <=> S-Adenosyl-4-methylthio-2-oxobutanoate + 7,8-Diaminononanoate (R03231, EC 2.6.1.62). Catalysed by adenosylmethionine---8-amino-7-oxononanoate aminotransferase: bioA (Smlt3666).
Step 4: 7,8-Diaminononanoate => Dethiobiotin. ATP + 7,8-Diaminononanoate + CO2 <=> ADP + Orthophosphate + Dethiobiotin (R03182, EC 6.3.3.3). Catalysed by dethiobiotin synthetase: bioD (Smlt0589).
Step 5: Dethiobiotin => Biotin. Dethiobiotin + Sulfur donor + 2 S-Adenosyl-L-methionine + 2 e- + 2 H+ <=> Biotin + 2 L-Methionine + 2 5'-Deoxyadenosine (R01078, EC 2.8.1.6). Catalysed by biotin synthase: bioB (Smlt4459).

Pimeloyl-ACP biosynthesis, BioC-BioH pathway, malonyl-ACP => pimeloyl-ACP (module M00572, partly present)
Step 1: Malonyl-[acyl-carrier protein] => Malonyl-[acp] methyl ester. S-Adenosyl-L-methionine + Malonyl-[acyl-carrier protein] <=> S-Adenosyl-L-homocysteine + Malonyl-[acp] methyl ester (R09543, EC 2.1.1.197). Catalysed by malonyl-CoA O-methyltransferase: Smlt4463.
Step 2: Malonyl-[acp] methyl ester => 3-Ketoglutaryl-[acp] methyl ester. Malonyl-[acp] methyl ester + Malonyl-[acyl-carrier protein] <=> 3-Ketoglutaryl-[acp] methyl ester + CO2 + Acyl-carrier protein (R10115, EC 2.3.1.179, 2.3.1.41). Catalysed by 3-oxoacyl-[acyl-carrier-protein] synthase I: Smlt4559, fabB (Smlt0576); 3-oxoacyl-[acyl-carrier-protein] synthase II: fabF (Smlt1031), Smlt4556.
Step 3: 3-Ketoglutaryl-[acp] methyl ester => 3-Hydroxyglutaryl-[acp] methyl ester. 3-Ketoglutaryl-[acp] methyl ester + NADPH + H+ <=> 3-Hydroxyglutaryl-[acp] methyl ester + NADP+ (R10116, EC 1.1.1.100). Catalysed by 3-oxoacyl-[acyl-carrier protein] reductase: Smlt4462, fabG (Smlt4557), Smlt2216, Smlt2696, Smlt3653, fabG (Smlt1029), Smlt2604.
Step 4: 3-Hydroxyglutaryl-[acp] methyl ester => Enoylglutaryl-[acp] methyl ester. 3-Hydroxyglutaryl-[acp] methyl ester <=> Enoylglutaryl-[acp] methyl ester + H2O (R10117, EC 4.2.1.59). Catalysed by 3-hydroxyacyl-[acyl-carrier-protein] dehydratase: fabZ (Smlt1496).
Step 5: Enoylglutaryl-[acp] methyl ester => Glutaryl-[acp] methyl ester. Reaction R10118. No gene is listed for this step.
Step 6: Glutaryl-[acp] methyl ester => 3-Ketopimeloyl-[acp] methyl ester. Glutaryl-[acp] methyl ester + Malonyl-[acyl-carrier protein] <=> 3-Ketopimeloyl-[acp] methyl ester + CO2 + Acyl-carrier protein (R10119, EC 2.3.1.179, 2.3.1.41). Catalysed by 3-oxoacyl-[acyl-carrier-protein] synthase I: Smlt4559, fabB; 3-oxoacyl-[acyl-carrier-protein] synthase II: fabF, Smlt4556.
Step 7: 3-Ketopimeloyl-[acp] methyl ester => 3-Hydroxypimeloyl-[acp] methyl ester. 3-Ketopimeloyl-[acp] methyl ester + NADPH + H+ <=> 3-Hydroxypimeloyl-[acp] methyl ester + NADP+ (R10120, EC 1.1.1.100). Catalysed by 3-oxoacyl-[acyl-carrier protein] reductase: Smlt4462, fabG, Smlt2216, Smlt2696, Smlt3653, Smlt2604.
Step 8: 3-Hydroxypimeloyl-[acp] methyl ester => Enoylpimeloyl-[acp] methyl ester. 3-Hydroxypimeloyl-[acp] methyl ester <=> Enoylpimeloyl-[acp] methyl ester + H2O (R10121, EC 4.2.1.59). Catalysed by 3-hydroxyacyl-[acyl-carrier-protein] dehydratase: fabZ.
Step 9: Enoylpimeloyl-[acp] methyl ester => Pimeloyl-[acyl-carrier protein] methyl ester. Reaction R10122. No gene is listed for this step.
Step 10: Pimeloyl-[acyl-carrier protein] methyl ester => Pimeloyl-[acyl-carrier protein]. Pimeloyl-[acyl-carrier protein] methyl ester + H2O <=> Pimeloyl-[acyl-carrier protein] + Methanol (R09725, EC 3.1.1.85). Catalysed by pimeloyl-[acyl-carrier protein] methyl ester esterase: bioH (Smlt4461).

Further reactions
- 8-Amino-7-(carboxyamino)nonanoate => Dethiobiotin. 8-Amino-7-(carboxyamino)nonanoate + ATP <=> Dethiobiotin + ADP + Orthophosphate (R12934, EC 6.3.3.3). Catalysed by dethiobiotin synthetase: bioD.
- Biotin => Biotinyl-5'-AMP. ATP + Biotin <=> Diphosphate + Biotinyl-5'-AMP (R01074, EC 6.3.4.15). Catalysed by BirA family transcriptional regulator, biotin operon repressor / biotin---[acetyl-CoA-carboxylase] ligase: birA (Smlt0282).
- Biotinyl-5'-AMP => Holo-[carboxylase]. Biotinyl-5'-AMP + Apo-[carboxylase] <=> AMP + Holo-[carboxylase] (R05145, EC 6.3.4.15). Catalysed by BirA family transcriptional regulator, biotin operon repressor / biotin---[acetyl-CoA-carboxylase] ligase: birA.

Compounds on the reference map, across all species
L-Lysine; Urea; Biotin; 7,8-Diaminononanoate; Pimeloyl-CoA; 8-Amino-7-oxononanoate; Malonyl-[acyl-carrier protein]; Biotinyl-CoA; Dethiobiotin; Pimelate; Biocytin; Biotinyl-5'-AMP; Holo-[carboxylase]; Malonyl-[acp] methyl ester; Pimeloyl-[acyl-carrier protein]; Pimeloyl-[acyl-carrier protein] methyl ester; 3-Ketoglutaryl-[acp] methyl ester; 3-Hydroxyglutaryl-[acp] methyl ester; Enoylglutaryl-[acp] methyl ester; Glutaryl-[acp] methyl ester; 3-Ketopimeloyl-[acp] methyl ester; 3-Hydroxypimeloyl-[acp] methyl ester; Enoylpimeloyl-[acp] methyl ester; Bisnorbiotin; Tetranorbiotin; Biotin sulfoxide; Biotin sulfone; Long-chain acyl-[acyl-carrier protein]; 8-Amino-7-(carboxyamino)nonanoate

Modules complete in this genome
- Biotin biosynthesis, pimeloyl-ACP/CoA => biotin (M00123)

Related pathways
- Fatty acid biosynthesis; Lysine degradation
